Glutathione metabolism in Conidiobolus coronatus NRRL 28638

Class: Sulfur metabolism. Proteins placed by automatic annotation (unreviewed entries).

Member: gamma-glutamyltransferase (EC 2.3.2.2); glutathione gamma-glutamate hydrolase (EC 3.4.19.13). Genes: CONCODRAFT_2752 (A0A137PGT5)
  an N-terminal (5-L-glutamyl)-[peptide] + an alpha-amino acid = 5-L-glutamyl amino acid + an N-terminal L-alpha-aminoacyl-[peptide] [RHEA:23904]
  an S-substituted glutathione + H2O = an S-substituted L-cysteinylglycine + L-glutamate [RHEA:59468]
  glutathione + H2O = L-cysteinylglycine + L-glutamate [RHEA:28807]
Member: glutathione gamma-glutamate hydrolase (EC 3.4.19.13); gamma-glutamyltransferase (EC 2.3.2.2). Genes: CONCODRAFT_67673 (A0A137PGU1), CONCODRAFT_76963 (A0A137PGU3), CONCODRAFT_67675 (A0A137PGW9)
  glutathione + H2O = L-cysteinylglycine + L-glutamate [RHEA:28807]
  an N-terminal (5-L-glutamyl)-[peptide] + an alpha-amino acid = 5-L-glutamyl amino acid + an N-terminal L-alpha-aminoacyl-[peptide] [RHEA:23904]
  an S-substituted glutathione + H2O = an S-substituted L-cysteinylglycine + L-glutamate [RHEA:59468]
Member: glutathione gamma-glutamate hydrolase (EC 3.4.19.13); gamma-glutamyltransferase (EC 2.3.2.2). Genes: CONCODRAFT_2757 (A0A137PGU9)
  an S-substituted glutathione + H2O = an S-substituted L-cysteinylglycine + L-glutamate [RHEA:59468]
  an N-terminal (5-L-glutamyl)-[peptide] + an alpha-amino acid = 5-L-glutamyl amino acid + an N-terminal L-alpha-aminoacyl-[peptide] [RHEA:23904]
  glutathione + H2O = L-cysteinylglycine + L-glutamate [RHEA:28807]
